5-phospho-alpha-D-ribose 1-diphosphate biosynthesis in Bradyrhizobium niftali

Class: Metabolic intermediate biosynthesis. Proteins placed by automatic annotation (unreviewed entries).

Sub-pathway: 5-phospho-alpha-D-ribose 1-diphosphate from D-ribose 5-phosphate (route I)
Step 1 of 1: ribose-phosphate diphosphokinase (EC 2.7.6.1). Genes: prs (E4K65_25885, A0A4Y9LMY3)
  D-ribose 5-phosphate + ATP = 5-phospho-alpha-D-ribose 1-diphosphate + AMP + H(+) [RHEA:15609]

Sub-pathway: 5-phospho-alpha-D-ribose 1-diphosphate from D-ribose 5-phosphate (route II)
Step 3 of 3: ribose 1,5-bisphosphate phosphokinase (EC 2.7.4.23). Genes: phnN (E4K65_32655, A0A4Y9LJW4)
  alpha-D-ribose 1,5-bisphosphate + ATP = 5-phospho-alpha-D-ribose 1-diphosphate + ADP [RHEA:20109]
